Cellular respiration > tricarboxylic acid cycle > isocitrate dehydrogenase heterodimer
Arabidopsis thaliana, MapMan bin assignment (MapMan store resource 532)

Identifier: 2.3.3
Parent bin: Cellular respiration > tricarboxylic acid cycle
Child terms with annotated genes: Cellular respiration > tricarboxylic acid cycle > isocitrate dehydrogenase heterodimer > catalytic component (2); Cellular respiration > tricarboxylic acid cycle > isocitrate dehydrogenase heterodimer > regulatory component (3)

Cellular respiration > tricarboxylic acid cycle > isocitrate dehydrogenase heterodimer > catalytic component (2):
- IDH-VI (isocitrate dehydrogenase VI)
- IDH-V (isocitrate dehydrogenase V)

Cellular respiration > tricarboxylic acid cycle > isocitrate dehydrogenase heterodimer > regulatory component (3):
- IDH-III (isocitrate dehydrogenase III)
- IDH1 (isocitrate dehydrogenase 1)
- IDH2 (isocitrate dehydrogenase subunit 2)
